MapMan bin: Photosynthesis > calvin cycle > ribulose-1,5-bisphosphat carboxylase/oxygenase (RuBisCo) activity > RuBisCo assembly > CPN60 chaperonin heterodimer > subunit beta
Species: Medicago truncatula
Database: MapMan bin assignment (PLAZA 5.0)
Identifier: 1.2.1.2.1.2
Parent bin: Photosynthesis > calvin cycle > ribulose-1,5-bisphosphat carboxylase/oxygenase (RuBisCo) activity > RuBisCo assembly > CPN60 chaperonin heterodimer

Genes assigned to this bin (2):
- Medtr1g017390
- Medtr1g017380
